Lipids in Paenisporosarcina quisquiliarum SK 55
Subsystem of EMBL GEMs Paenisporosarcina quisquiliarum SK 55, a genome-scale metabolic model of Paenisporosarcina quisquiliarum SK 55. It holds 6 reactions and 7 genes.
The model file names no subsystems; reactions are grouped by the subsystem or pathway that their identifiers have in BiGG, VMH, KEGG or MetaCyc, so a group may be only a fragment of its pathway.

1. Acetyl CoA C acyltransferase  decanoyl CoA, EC 2.3.1.16
   Acetyl-CoA + Decanoyl CoA <-> 3-Oxododecanoyl-CoA + CoA  (cytosol)
   Genes: WP_090567029.1

2. Acetyl CoA C acyltransferase  dodecanoyl CoA
   Acetyl-CoA + Dodecanoyl CoA n C120CoA <-> 3-Oxotetradecanoyl-CoA + CoA  (cytosol)
   Genes: WP_090567029.1

3. Acyl CoA dehydrogenase  2 methylbutnoyl CoA, EC 1.3.99.2
   O2 + 2 2-Methylbutanoyl-CoA -> 2 H2O + 2 Trans-2-Methylbut-2-enoyl-CoA  (cytosol)
   Genes: WP_090563803.1 or WP_090565992.1 or WP_090567032.1

4. Acyl CoA dehydrogenase  decanoyl CoA, EC 1.1.1, 1.3.99.3
   NAD+ + Decanoyl CoA <-> Trans-Dec-2-enoyl-CoA + H+ + NADH  (cytosol)
   Genes: WP_090565677.1 or WP_090565679.1

5. Acyl CoA dehydrogenase  dodecanoyl CoA
   NAD+ + Dodecanoyl CoA n C120CoA <-> H+ + NADH + Trans Dodec 2 enoyl CoA  (cytosol)
   Genes: WP_090565677.1 or WP_090565679.1

6. 3 hydroxyacyl CoA dehydrogenase
   NAD+ + 3-Hydroxy-2-methylpropanoate -> H+ + NADH + S Methylmalonate semialdehyde  (cytosol)
   Genes: WP_090567026.1